A KEGG organism pathway
Organism: Saccharomyces paradoxus (Eukaryotes > Fungi > Ascomycetes > Saccharomycetes)
The steps and any description are KEGG's general ones. This genome's genes are matched to them by orthology.

Genes:
* SPAR_H00370: Mrp4 [K02967]
* SPAR_N01780: Nam9 [K02986]
* SPAR_B03470: Mrps5 [K02988]
* SPAR_K02070: Mrp17 [K02990]
* SPAR_J02930: Rsm7 [K02992]
* SPAR_M02730: Mrps8 [K02994]
* SPAR_B02450: Mrps9 [K02996]
* SPAR_D02590: Rsm10 [K02946]
* SPAR_N00300: Mrps18 [K02948]
* SPAR_N03390: Mrps12 [K02950]
* SPAR_N02290: Sws2 [K02952]
* SPAR_P04090: Mrp2 [K02954]
* SPAR_D05290: Mrps28 [K02956]
* SPAR_P02500: Mrps16 [K02959]
* SPAR_M03030: Mrps17 [K02961]
* SPAR_E01230: Rsm18 [K02963]
* SPAR_N03400: Rsm19 [K02965]
* SPAR_G01250: Rps2 [K02981]
* SPAR_N01420: Rps3 [K02985]
* SPAR_L04450: Rps1a [K02984]
* SPAR_M00690: Rps1b [K02984]
* SPAR_H02450: Rps4b [K02987]
* SPAR_J03220: Rps4a [K02987]
* SPAR_J03000: Rps5 [K02989]
* SPAR_B02810: Rps6a [K02991]
* SPAR_N02150: Rps7b [K02993]
* SPAR_O02310: Rps7a [K02993]
* SPAR_B00360: Rps8a [K02995]
* SPAR_E01810: Rps8b [K02995]
* SPAR_B02890: Rps9b [K02997]
* SPAR_P01880: Rps9a [K02997]
* SPAR_M03460: Rps10b [K02947]
* SPAR_B01510: Rps11a [K02949]
* SPAR_D02460: Rps11a [K02949]
* SPAR_O04700: Rps12 [K02951]
* SPAR_D02800: Rps13 [K02953]
* SPAR_C00860: Rps14a [K02955]
* SPAR_O01110: Rps15 [K02958]
* SPAR_J00280: Rps22a [K02957]
* SPAR_L03780: Rps22b [K02957]
* SPAR_D01530: Rps16b [K02960]
* SPAR_M02590: Rps16a [K02960]
* SPAR_D06280: Rps17b [K02962]
* SPAR_M01030: Rps17a [K02962]
* SPAR_D06310: Rps18a [K02964]
* SPAR_O00350: Rps19a [K02966]
* SPAR_H00270: Rps20 [K02969]
* SPAR_K02610: Rps21a [K02971]
* SPAR_G03360: Rps23a [K02973]
* SPAR_P03770: Rps23b [K02973]
* SPAR_E01490: Rps24a [K02974]
* SPAR_I00950: Rps24b [K02974]
* SPAR_G02550: Rps25a [K02975]
* SPAR_L03490: Rps25b [K02975]
* SPAR_E02090: Rps26b [K02976]
* SPAR_G00670: Rps26a [K02976]
* SPAR_H00630: Rps27b [K02978]
* SPAR_K00630: Rps27a [K02978]
* SPAR_L02040: Rps31 [K02977]
* SPAR_L02890: Rps28b [K02979]
* SPAR_O02960: Rps28a [K02979]
* SPAR_D01720: Rps29b [K02980]
* SPAR_L03970: Rps29a [K02980]
* SPAR_O03090: Rps30b [K02983]
* SPAR_G04270: Rps0a [K02998]
* SPAR_L01030: Rps0b [K02998]
* SPAR_D03270: Mrpl1 [K02863]
* SPAR_E00250: Rml2 [K02886]
* SPAR_G04320: Mrpl9 [K02906]
* SPAR_M01020: Yml6 [K02926]
* SPAR_D04350: Mrpl7 [K02931]
* SPAR_H01880: Mrpl6 [K02933]
* SPAR_G01730: Mnp1 [K02935]
* SPAR_D00440: Mrpl11 [K02864]
* SPAR_N01370: Mrpl19 [K02867]
* SPAR_O02790: Mrpl23 [K02871]
* SPAR_N00480: Mrpl10 [K02876]
* SPAR_J01380: Mrpl8 [K02879]
* SPAR_C01000: Img1 [K02884]
* SPAR_J01100: Mrpl49 [K02888]
* SPAR_D05930: Mrp20 [K02892]
* SPAR_P01010: Mrpl40 [K02895]
* SPAR_N02990: Mrp7 [K02899]
* SPAR_M03080: Mrpl24 [K02902]
* SPAR_M04010: Mrpl33 [K02907]
* SPAR_C00610: Mrpl32 [K02911]
* SPAR_M01180: Mrpl39 [K02913]
* SPAR_D03260: uncharacterized protein [K02914]
* SPAR_P00910: uncharacterized protein [K02919]
* SPAR_O02020: Rpl3 [K02925]
* SPAR_B01340: Rpl4b [K02930]
* SPAR_D02330: Rpl4b [K02930]
* SPAR_P01400: Rpl5 [K02932]
* SPAR_L04510: Rpl6b [K02934]
* SPAR_M00580: Rpl6a [K02934]
* SPAR_G01680: Rpl7a [K02937]
* SPAR_N03020: Rlp7 [K02937]
* SPAR_H00090: Rpl8a [K02936]
* SPAR_L00170: Rpl8b [K02936]
* SPAR_F00910: Smc2 [K02938]
* SPAR_I01380: Rpl2b [K02938]
* SPAR_G01020: Rpl9a [K02940]
* SPAR_N02420: Rpl9b [K02940]
* SPAR_L01300: Rpl10 [K02866]
* SPAR_G01140: Rpl1b [K02865]
* SPAR_P00560: Rpl1a [K02865]
* SPAR_G03060: Rpl11b [K02868]
* SPAR_P03500: Rpl11a [K02868]
* SPAR_D06040: Rpl12b [K02870]
* SPAR_E00210: Rpl12a [K02870]
* SPAR_D01540: Rpl13a [K02873]
* SPAR_M02580: Rpl13b [K02873]
* SPAR_I00370: Rpl16a [K02872]
* SPAR_H00400: Rpl14b [K02875]
* SPAR_K02040: Rpl14a [K02875]
* SPAR_L00860: Rpl15a [K02877]
* SPAR_M02370: Rpl15b [K02877]
* SPAR_J00390: Rpl17b [K02880]
* SPAR_K00410: Rpl17a [K02880]
* SPAR_N00330: Rpl18b [K02883]
* SPAR_O00360: Rpl18a [K02883]
* SPAR_M03590: Rpl20a [K02882]
* SPAR_O04220: uncharacterized protein [K02882]
* SPAR_B00790: Rpl19b [K02885]
* SPAR_B01870: uncharacterized protein [K02885]
* SPAR_B02900: Rpl21a [K02889]
* SPAR_P01890: Rpl21b [K02889]
* SPAR_F00290: uncharacterized protein [K02891]
* SPAR_L01170: Rpl22a [K02891]
* SPAR_E01950: Rpl23b [K02894]
* SPAR_G02040: Rpl24a [K02896]
* SPAR_G03640: Rpl24b [K02896]
* SPAR_L00660: Rlp24 [K02896]
* SPAR_G02620: Rpl26b [K02898]
* SPAR_L03570: Rpl26a [K02898]
* SPAR_D06500: Rpl27b [K02901]
* SPAR_H00520: Rpl27a [K02901]
* SPAR_G01430: Rpl28 [K02900]
* SPAR_F00930: Rrt5 [K02905]
* SPAR_G02050: Rpl30 [K02908]
* SPAR_D01610: Rpl31a [K02910]
* SPAR_B00190: Rpl32 [K02912]
* SPAR_E01300: Fcy2 [K02915]
* SPAR_D00540: Rpl35a [K02918]
* SPAR_P01300: Rpl33a [K02917]
* SPAR_M03090: Rpl36a [K02920]
* SPAR_P00270: Gyp5 [K02920]
* SPAR_L02190: Rpl37a [K02922]
* SPAR_J02730: uncharacterized protein [K02921]
* SPAR_P03040: Rpl43a [K02921]
* SPAR_L03420: Rpl38 [K02923]
* SPAR_J00290: Rpl39 [K02924]
* SPAR_N01560: Rpl42a [K02929]
* SPAR_L03530: Rpp0 [K02941]
* SPAR_D01080: Rpp1b [K02942]
* SPAR_D01550: Rpp1a [K02942]
* SPAR_D05720: Rpp2b [K02943]
* SPAR_O01120: Rpp2a [K02943]

The pathway described above: Ribosome - Saccharomyces paradoxus
KEGG pathway spao03010
Class: Genetic Information Processing > Translation
